Organism: Glutamicibacter mishrai. Proteins placed by automatic annotation (unreviewed entries).

Sub-pathway: (R)-pantoate from 3-methyl-2-oxobutanoate
Step 1 of 2: 3-methyl-2-oxobutanoate hydroxymethyltransferase (EC 2.1.2.11). Genes: panB (D3791_01625, A0A6H0SEJ6)
  (6R)-5,10-methylene-5,6,7,8-tetrahydrofolate + 3-methyl-2-oxobutanoate + H2O = 2-dehydropantoate + (6S)-5,6,7,8-tetrahydrofolate [RHEA:11824]

Sub-pathway: beta-alanine from L-aspartate
Step 1 of 1: aspartate 1-decarboxylase (EC 4.1.1.11). Genes: panD (D3791_05015, A0A6H0SG88)
  L-aspartate + H(+) = beta-alanine + CO2 [RHEA:19497]

Sub-pathway: (R)-pantothenate from (R)-pantoate and beta-alanine
Step 1 of 1: pantoate--beta-alanine ligase (AMP-forming) (EC 6.3.2.1). Genes: panC (D3791_08730, A0A6H0SJ65)
  (R)-pantoate + beta-alanine + ATP = (R)-pantothenate + AMP + diphosphate + H(+) [RHEA:10912]

Pathway: (R)-pantothenate biosynthesis (cofactor biosynthesis) in Glutamicibacter mishrai.
